Glyoxylate cycle in Monosporascus ibericus

Class: Carbohydrate metabolism. Proteins placed by automatic annotation (unreviewed entries).

Sub-pathway: (S)-malate from isocitrate
Step 2 of 2: malate synthase (EC 2.3.3.9). Genes: DL764_002900 (A0A4Q4TKF1)
  glyoxylate + acetyl-CoA + H2O = (S)-malate + CoA + H(+) [RHEA:18181]
